Organism: Blastomonas ursincola. Proteins placed by automatic annotation (unreviewed entries).

Sub-pathway: AMP from ADP
Step 1 of 1: adenylate kinase (EC 2.7.4.3). Genes: adk (FG486_13145, A0A7V8RF32)
  AMP + ATP = 2 ADP [RHEA:12973]

Pathway: AMP biosynthesis via salvage pathway (purine metabolism) in Blastomonas ursincola.
